Guanine degradation in Vreelandella subterranea

Class: Purine metabolism. Proteins placed by automatic annotation (unreviewed entries).

Sub-pathway: xanthine from guanine
Step 1 of 1: guanine deaminase (EC 3.5.4.3). Genes: SAMN04487958_108210 (A0A1H9V8H9)
  guanine + H2O + H(+) = xanthine + NH4(+) [RHEA:14665]
